Glyoxylate cycle in Phaeoacremonium minimum UCRPA7

Class: Carbohydrate metabolism. Proteins placed by automatic annotation (unreviewed entries).

Sub-pathway: (S)-malate from isocitrate
Step 2 of 2: malate synthase (EC 2.3.3.9). Genes: UCRPA7_5415 (R8BI69)
  glyoxylate + acetyl-CoA + H2O = (S)-malate + CoA + H(+) [RHEA:18181]
